Organism: Spirodela polyrhiza
Source: MapMan bin assignment (PLAZA 5.0)

Genes assigned to this bin (2):
- Spipo17G0041300
- Spipo1G0028400

MapMan bin: Lipid metabolism > fatty acid biosynthesis > plastidial fatty acid synthase (ptFAS) system > ketoacyl-ACP synthase (ptKAS) activities > ketoacyl-ACP synthase III
Identifier: 5.1.4.2.3
Parent bin: Lipid metabolism > fatty acid biosynthesis > plastidial fatty acid synthase (ptFAS) system > ketoacyl-ACP synthase (ptKAS) activities
